Organism: Brassica oleracea
Source: MapMan bin assignment (PLAZA 5.0)

Genes assigned to this bin (2):
- BolC4t25600H
- BolC8t50413H

MapMan bin: Cellular respiration > oxidative phosphorylation > cytochrome c reductase complex > component QCR9
Identifier: 2.4.3.8
Parent bin: Cellular respiration > oxidative phosphorylation > cytochrome c reductase complex
